A KEGG organism pathway
Organism: Streptomyces stoeckheimensis (Prokaryotes > Bacteria > Actinomycetota > Streptomyces)
The steps and any description are KEGG's general ones. This genome's genes are matched to them by orthology.
Only part of this genome's gene assignments is listed here.

[Reaction sequence 1 (genes listed for only part of it)]
(1) Pimeloyl-[acyl-carrier protein] => 8-Amino-7-oxononanoate. Pimeloyl-[acyl-carrier protein] + L-Alanine <=> 8-Amino-7-oxononanoate + Acyl-carrier protein + CO2 (R10124, EC 2.3.1.47). Catalysed by 8-amino-7-oxononanoate synthase: ACE1OC_34255.
(2) New starting compound: Pimeloyl-CoA => 8-Amino-7-oxononanoate. Pimeloyl-CoA + L-Alanine <=> 8-Amino-7-oxononanoate + CoA + CO2 (R03210, EC 2.3.1.47). Catalysed by 8-amino-7-oxononanoate synthase: ACE1OC_34255.
(3) 8-Amino-7-oxononanoate => 7,8-Diaminononanoate. Reaction R03231.
(4) 7,8-Diaminononanoate => Dethiobiotin. ATP + 7,8-Diaminononanoate + CO2 <=> ADP + Orthophosphate + Dethiobiotin (R03182, EC 6.3.3.3). Catalysed by dethiobiotin synthetase: bioD (ACE1OC_34240).
(5) Dethiobiotin => Biotin. Dethiobiotin + Sulfur donor + 2 S-Adenosyl-L-methionine + 2 e- + 2 H+ <=> Biotin + 2 L-Methionine + 2 5'-Deoxyadenosine (R01078, EC 2.8.1.6). Catalysed by biotin synthase: bioB (ACE1OC_34250).

[Further reactions]
  3-Ketoglutaryl-[acp] methyl ester => 3-Hydroxyglutaryl-[acp] methyl ester. 3-Ketoglutaryl-[acp] methyl ester + NADPH + H+ <=> 3-Hydroxyglutaryl-[acp] methyl ester + NADP+ (R10116, EC 1.1.1.100). Catalysed by 3-oxoacyl-[acyl-carrier protein] reductase: ACE1OC_08865.
  3-Hydroxyglutaryl-[acp] methyl ester => Enoylglutaryl-[acp] methyl ester. 3-Hydroxyglutaryl-[acp] methyl ester <=> Enoylglutaryl-[acp] methyl ester + H2O (R10117, EC 4.2.1.59). Catalysed by 3-hydroxyacyl-[acyl-carrier-protein] dehydratase: ACE1OC_42315.
  3-Ketopimeloyl-[acp] methyl ester => 3-Hydroxypimeloyl-[acp] methyl ester. 3-Ketopimeloyl-[acp] methyl ester + NADPH + H+ <=> 3-Hydroxypimeloyl-[acp] methyl ester + NADP+ (R10120, EC 1.1.1.100). Catalysed by 3-oxoacyl-[acyl-carrier protein] reductase: ACE1OC_08865.
  3-Hydroxypimeloyl-[acp] methyl ester => Enoylpimeloyl-[acp] methyl ester. 3-Hydroxypimeloyl-[acp] methyl ester <=> Enoylpimeloyl-[acp] methyl ester + H2O (R10121, EC 4.2.1.59). Catalysed by 3-hydroxyacyl-[acyl-carrier-protein] dehydratase: ACE1OC_42315.
  8-Amino-7-(carboxyamino)nonanoate => Dethiobiotin. 8-Amino-7-(carboxyamino)nonanoate + ATP <=> Dethiobiotin + ADP + Orthophosphate (R12934, EC 6.3.3.3). Catalysed by dethiobiotin synthetase: bioD.

This pathway is Biotin metabolism - Streptomyces stoeckheimensis.
KEGG pathway ssto00780
Class: Metabolism > Metabolism of cofactors and vitamins

[Modules complete in this genome]
  Biotin biosynthesis, pimeloyl-ACP/CoA => biotin (M00123)
